# Carotenoid biosynthesis - Ruania alkalisoli
KEGG pathway halt00906
Organism: Ruania alkalisoli (Prokaryotes > Bacteria > Actinomycetota > Ruania)
The steps and any description are KEGG's general ones. This genome's genes are matched to them by orthology.
Class: Metabolism > Metabolism of terpenoids and polyketides

## Reactions
  Geranylgeranyl diphosphate => Prephytoene diphosphate. 2 Geranylgeranyl diphosphate <=> Diphosphate + Prephytoene diphosphate (R02065, EC 2.5.1.32). Catalysed by 15-cis-phytoene synthase: IM660_01875.
  Prephytoene diphosphate => 15-cis-Phytoene. Prephytoene diphosphate <=> Diphosphate + 15-cis-Phytoene (R04218, EC 2.5.1.32). Catalysed by 15-cis-phytoene synthase: IM660_01875.
  Prephytoene diphosphate => 15-cis-Phytoene. Prephytoene diphosphate <=> all-trans-Phytoene + Diphosphate (R07270, EC 2.5.1.32). Catalysed by 15-cis-phytoene synthase: IM660_01875.

## Compounds on the reference map, across all species
Geranylgeranyl diphosphate; trans,trans-Farnesyl diphosphate; beta-Carotene; Prephytoene diphosphate; Presqualene diphosphate; all-trans-Phytoene; all-trans-Phytofluene; 15-cis-Phytoene; all-trans-zeta-Carotene; all-trans-Neurosporene; Lycopene; alpha-Carotene; beta-Zeacarotene; gamma-Carotene; Abscisate; Zeaxanthin; Antheraxanthin; Astaxanthin; Canthaxanthin; Capsanthin; Capsorubin; delta-Carotene; Zeinoxanthin; beta-Cryptoxanthin; Echinenone; Lutein; Neoxanthin; Neurosporaxanthin; Torulene; Violaxanthin; Strigol; Phaseic acid; 9'-cis-Neoxanthin; 9-cis-Violaxanthin; Xanthoxin; Xanthoxic acid; Abscisic aldehyde; Abscisic alcohol; 8'-Hydroxyabscisate; 9,9'-dicis-zeta-Carotene; 7,9,7',9'-tetracis-Lycopene; 1'-Hydroxy-gamma-carotene; 1'-Hydroxytorulene; 1'-Hydroxy-gamma-carotene glucoside; 1'-Hydroxy-gamma-carotene glucoside ester; 3,4-Dehydrolycopene; 3,4-Dehydrorhodopin; Anhydrorhodovibrin; Rhodovibrin; Hydroxyspirilloxanthin; Spirilloxanthin; 2-Ketospirilloxanthin; 2,2'-Diketospirilloxanthin; 3,4-Dihydroanhydrorhodovibrin; 3',4'-Dihydrorhodovibrin; 3,4,3',4'-Tetrahydrospirilloxanthin; Chloroxanthin; 3,4-Dihydrospheroidene; Demethylspheroidene; Spheroidene; Hydroxyspheroidene; Spheroidenone; Hydroxyspheroidenone; Chlorobactene; Hydroxychlorobactene; Hydroxychlorobactene glucoside; Hydroxychlorobactene glucoside ester; (2'S)-Deoxymyxol 2'-(2,4-di-O-methyl-alpha-L-fucoside); (3R,2'S)-Myxol 2'-(2,4-di-O-methyl-alpha-L-fucoside); (2'S)-Deoxymyxol 2'-alpha-L-fucoside; (3R,2'S)-Myxol 2'-alpha-L-fucoside; (3S,2'S)-4-Ketomyxol 2'-alpha-L-fucoside; Isorenieratene; 3'-Hydroxyechinenone; 3-Hydroxyechinenone; Phoenicoxanthin; Adonixanthin; Zeaxanthin diglucoside; Abscisic acid glucose ester; Dihydrophaseic acid; alpha-Cryptoxanthin; Thermocryptoxanthin; Thermozeaxanthin; Thermobiszeaxanthin; 4,4'-Diapophytoene; 4,4'-Diaponeurosporene; 4,4'-Diaponeurosporenic acid; Glucosyl-4,4'-diaponeurosporenoate; Staphyloxanthin; Rhodopinal; Rhodopinal glucoside; (2S,2'S)-Oscillol; (2S,2'S)-Oscillol 2,2'-di(alpha-L-fucoside); epsilon-Carotene; R.g.-Keto I; R.g.-Keto III; Thiothece-474; Okenone; Caloxanthin; Nostoxanthin; 7,8-Dihydro-beta-carotene; beta-Isorenieratene; Astaxanthin diester; Strigolactone ABC-rings; 5-Deoxystrigol; 7,9,9'-tricis-Neurosporene; 9,15,9'-tricis-zeta-Carotene; 15,9'-dicis-Phytofluene; 1-Hydroxy-1,2-dihydrolycopene; 4,4'-Diapolycopene; 4,4'-Diapolycopenedial; 4'-Apo-beta,psi-caroten-4'-al; 9-cis-beta-Carotene; 9-cis-10'-Apo-beta-carotenal; Carlactone; 4,4'-Diapolycopene-4,4'-dioate; Dihydroisopentenyldehydrorhodopin; Isopentenyldehydrorhodopin; Dihydrobisanhydrobacterioruberin; 1'-Hydroxy-1',2'-dihydro-beta,psi-caroten-4'-one; Bisanhydrobacterioruberin; Monoanhydrobacterioruberin; Bacterioruberin

## Related pathways
  Terpenoid backbone biosynthesis
